EMBL GEMs Dietzia alimentaria 72: Aromatic Compounds Degradation, B Ketoadipate pathway
Organism: Dietzia alimentaria 72
5 reactions and 3 genes.
The model file names no subsystems; reactions are grouped by the subsystem or pathway that their identifiers have in BiGG, VMH, KEGG or MetaCyc, so a group may be only a fragment of its pathway.

reaction | equation | compartment | EC | gene rule | PMID
Protocatechuate 3 4 dioxygenase | O2 + 3,4-Dihydroxybenzoate -> 2 H+ + Cis,cis-Butadiene-1,2,4-tricarboxylate | cytosol | 1.13.11.3 | - | -
MUCCY kt | H+ + Cis,cis-Butadiene-1,2,4-tricarboxylate -> 4-Carboxymuconolactone | cytosol | 5.5.1.2 | - | -
4CMLCL kt | H+ + 4-Carboxymuconolactone -> CO2 + 5-Oxo-4,5-dihydrofuran-2-acetate | cytosol | 4.1.1.44 | WP_010542260.1 | -
3-oxoadipate enol-lactone hydrolase | H2O + 5-Oxo-4,5-dihydrofuran-2-acetate -> H+ + 3-Oxoadipate | cytosol | 3.1.1.24 | WP_010540673.1 or WP_010542419.1 | -
3-oxoadipate CoA-transferase | Succinyl-CoA + 3-Oxoadipate -> 3-Oxoadipyl-CoA + Succinate | cytosol | 2.8.3.6 | - | -

Genes: WP_010542260.1, WP_010540673.1, WP_010542419.1